Clusters of the STRING functional association network
Organism: Jaminaea rosea

Mixed, incl. Transmembrane amino acid transporter protein, and Exocytosis: BDZ90DRAFT_262903, BDZ90DRAFT_262923, BDZ90DRAFT_224506, BDZ90DRAFT_265731, BDZ90DRAFT_243438, BDZ90DRAFT_223191, BDZ90DRAFT_246826, BDZ90DRAFT_58838, BDZ90DRAFT_234609, BDZ90DRAFT_265084, BDZ90DRAFT_232867, BDZ90DRAFT_233089, BDZ90DRAFT_234509, BDZ90DRAFT_190287, BDZ90DRAFT_260606, BDZ90DRAFT_232512, BDZ90DRAFT_220682, BDZ90DRAFT_232415, BDZ90DRAFT_233502, BDZ90DRAFT_157477, BDZ90DRAFT_233868, BDZ90DRAFT_233537, BDZ90DRAFT_231894, BDZ90DRAFT_231474, BDZ90DRAFT_212529, BDZ90DRAFT_129162, BDZ90DRAFT_258857, BDZ90DRAFT_258865, BDZ90DRAFT_230879, BDZ90DRAFT_205412, BDZ90DRAFT_231125, BDZ90DRAFT_219306, BDZ90DRAFT_278167, BDZ90DRAFT_230320, BDZ90DRAFT_145397, BDZ90DRAFT_230322, BDZ90DRAFT_230602, BDZ90DRAFT_11381, BDZ90DRAFT_229948, BDZ90DRAFT_235979
Mixed, incl. Transmembrane amino acid transporter protein, and Exocytosis: BDZ90DRAFT_262903, BDZ90DRAFT_262923, BDZ90DRAFT_265731, BDZ90DRAFT_243438, BDZ90DRAFT_246826, BDZ90DRAFT_234609, BDZ90DRAFT_265084, BDZ90DRAFT_232867, BDZ90DRAFT_234509, BDZ90DRAFT_190287, BDZ90DRAFT_260606, BDZ90DRAFT_232415, BDZ90DRAFT_233502, BDZ90DRAFT_233537, BDZ90DRAFT_129162, BDZ90DRAFT_258865, BDZ90DRAFT_219306, BDZ90DRAFT_278167, BDZ90DRAFT_230320, BDZ90DRAFT_230322, BDZ90DRAFT_229948, BDZ90DRAFT_235979
Mixed, incl. Transmembrane amino acid transporter protein, and Organic anion transporters: BDZ90DRAFT_262923, BDZ90DRAFT_243438, BDZ90DRAFT_246826, BDZ90DRAFT_234609, BDZ90DRAFT_265084, BDZ90DRAFT_232867, BDZ90DRAFT_234509, BDZ90DRAFT_232415, BDZ90DRAFT_233537, BDZ90DRAFT_129162, BDZ90DRAFT_278167, BDZ90DRAFT_235979
Mixed, incl. Intracellular mRNA localization, and GRAM domain-containing protein 4: BDZ90DRAFT_262923, BDZ90DRAFT_243438, BDZ90DRAFT_246826, BDZ90DRAFT_232867, BDZ90DRAFT_234509, BDZ90DRAFT_232415, BDZ90DRAFT_129162
Mixed, incl. Sin3-type complex, and Glutamine transport: BDZ90DRAFT_262903, BDZ90DRAFT_265731, BDZ90DRAFT_190287, BDZ90DRAFT_260606, BDZ90DRAFT_233502, BDZ90DRAFT_230322
Mostly uncharacterized, incl. SUR7/PalI family, and Dicarboxylic acid transmembrane transporter activity: BDZ90DRAFT_58838, BDZ90DRAFT_233089, BDZ90DRAFT_233868, BDZ90DRAFT_231894, BDZ90DRAFT_231474, BDZ90DRAFT_212529, BDZ90DRAFT_258857, BDZ90DRAFT_230879, BDZ90DRAFT_205412, BDZ90DRAFT_231125, BDZ90DRAFT_230602
Mixed, incl. SUR7/PalI family, and Dicarboxylic acid transmembrane transporter activity: BDZ90DRAFT_58838, BDZ90DRAFT_231474, BDZ90DRAFT_212529, BDZ90DRAFT_205412, BDZ90DRAFT_231125, BDZ90DRAFT_230602
Mixed, incl. O-acetyltransferase activity, and Spliceosome: BDZ90DRAFT_233089, BDZ90DRAFT_233868, BDZ90DRAFT_231894, BDZ90DRAFT_258857, BDZ90DRAFT_230879
GPI anchor metabolic process, and Oligosaccharide-lipid intermediate biosynthetic process: BDZ90DRAFT_256130, BDZ90DRAFT_281688, BDZ90DRAFT_233922, BDZ90DRAFT_256535, BDZ90DRAFT_233875, BDZ90DRAFT_262686, BDZ90DRAFT_233373, BDZ90DRAFT_255645, BDZ90DRAFT_222407, ALG14, BDZ90DRAFT_262005, BDZ90DRAFT_232410, BDZ90DRAFT_212091, BDZ90DRAFT_252950, BDZ90DRAFT_232494, BDZ90DRAFT_279405, BDZ90DRAFT_232305, BDZ90DRAFT_232316, BDZ90DRAFT_246204, BDZ90DRAFT_231671, BDZ90DRAFT_259912, BDZ90DRAFT_241386, BDZ90DRAFT_238417, BDZ90DRAFT_146309, BDZ90DRAFT_231382, ALG13, BDZ90DRAFT_230730, BDZ90DRAFT_231969, BDZ90DRAFT_231410, BDZ90DRAFT_278207, BDZ90DRAFT_131515, BDZ90DRAFT_151087, BDZ90DRAFT_230656, BDZ90DRAFT_128937, BDZ90DRAFT_7243, BDZ90DRAFT_225203, BDZ90DRAFT_277043, BDZ90DRAFT_235938, BDZ90DRAFT_259288, BDZ90DRAFT_112662, BDZ90DRAFT_119663, BDZ90DRAFT_229089, BDZ90DRAFT_229296, BDZ90DRAFT_15755
Glycosylphosphatidylinositol (GPI)-anchor biosynthesis: BDZ90DRAFT_256130, BDZ90DRAFT_233922, BDZ90DRAFT_256535, BDZ90DRAFT_233875, BDZ90DRAFT_255645, BDZ90DRAFT_262005, BDZ90DRAFT_212091, BDZ90DRAFT_252950, BDZ90DRAFT_232316, BDZ90DRAFT_246204, BDZ90DRAFT_231671, BDZ90DRAFT_231382, BDZ90DRAFT_231969, BDZ90DRAFT_131515, BDZ90DRAFT_128937, BDZ90DRAFT_7243, BDZ90DRAFT_225203, BDZ90DRAFT_259288, BDZ90DRAFT_112662, BDZ90DRAFT_229089, BDZ90DRAFT_229296, BDZ90DRAFT_15755
Glycosylphosphatidylinositol (GPI)-anchor biosynthesis: BDZ90DRAFT_256130, BDZ90DRAFT_256535, BDZ90DRAFT_233875, BDZ90DRAFT_255645, BDZ90DRAFT_262005, BDZ90DRAFT_212091, BDZ90DRAFT_252950, BDZ90DRAFT_231671, BDZ90DRAFT_231382, BDZ90DRAFT_231969, BDZ90DRAFT_131515, BDZ90DRAFT_128937, BDZ90DRAFT_7243, BDZ90DRAFT_225203, BDZ90DRAFT_259288, BDZ90DRAFT_229296
Caspase complex: BDZ90DRAFT_256130, BDZ90DRAFT_252950, BDZ90DRAFT_231382, BDZ90DRAFT_7243, BDZ90DRAFT_225203
Phosphatidylinositol N-acetylglucosaminyltransferase activity, and Glycosyl transferase, family 1: BDZ90DRAFT_233875, BDZ90DRAFT_262005, BDZ90DRAFT_212091, BDZ90DRAFT_131515, BDZ90DRAFT_128937, BDZ90DRAFT_259288, BDZ90DRAFT_229296
Threonine-tRNA ligase, class IIa, and Glycolipid mannosyltransferase activity: BDZ90DRAFT_233922, BDZ90DRAFT_232316, BDZ90DRAFT_246204, BDZ90DRAFT_112662, BDZ90DRAFT_15755
Oligosaccharide-lipid intermediate biosynthetic process, and Dolichol metabolic process: BDZ90DRAFT_281688, BDZ90DRAFT_262686, BDZ90DRAFT_233373, BDZ90DRAFT_222407, ALG14, BDZ90DRAFT_232494, BDZ90DRAFT_279405, BDZ90DRAFT_232305, BDZ90DRAFT_241386, BDZ90DRAFT_238417, ALG13, BDZ90DRAFT_230730, BDZ90DRAFT_231410, BDZ90DRAFT_278207, BDZ90DRAFT_151087, BDZ90DRAFT_230656, BDZ90DRAFT_235938, BDZ90DRAFT_119663
Oligosaccharide-lipid intermediate biosynthetic process, and Dolichol-phosphate-mannose synthase complex: BDZ90DRAFT_262686, BDZ90DRAFT_233373, BDZ90DRAFT_222407, ALG14, BDZ90DRAFT_279405, BDZ90DRAFT_232305, BDZ90DRAFT_241386, ALG13, BDZ90DRAFT_231410, BDZ90DRAFT_278207, BDZ90DRAFT_151087, BDZ90DRAFT_235938
N-acetylglucosaminyldiphosphodolichol N-acetylglucosaminyltransferase activity, and Glycosyl transferase, family 1: BDZ90DRAFT_222407, ALG14, ALG13, BDZ90DRAFT_278207, BDZ90DRAFT_151087, BDZ90DRAFT_235938
Mixed, incl. Dolichol-phosphate-mannose synthase complex, and Glycosyl transferase family 2: BDZ90DRAFT_262686, BDZ90DRAFT_233373, BDZ90DRAFT_279405, BDZ90DRAFT_232305, BDZ90DRAFT_241386, BDZ90DRAFT_231410
Dolichol-linked oligosaccharide biosynthetic process: BDZ90DRAFT_281688, BDZ90DRAFT_232494, BDZ90DRAFT_238417, BDZ90DRAFT_230730, BDZ90DRAFT_230656
Proteasome subunit: BDZ90DRAFT_234748, BDZ90DRAFT_243907, BDZ90DRAFT_233190, BDZ90DRAFT_254002, BDZ90DRAFT_265192, BDZ90DRAFT_252832, BDZ90DRAFT_221445, BDZ90DRAFT_264462, BDZ90DRAFT_231017, BDZ90DRAFT_231010, BDZ90DRAFT_237064, BDZ90DRAFT_244986, BDZ90DRAFT_231585, BDZ90DRAFT_248193
N-Glycan biosynthesis, and Post-translational protein targeting to membrane, translocation: BDZ90DRAFT_265547, BDZ90DRAFT_209383, BDZ90DRAFT_223349, BDZ90DRAFT_233315, BDZ90DRAFT_280462, BDZ90DRAFT_221871, BDZ90DRAFT_232944, BDZ90DRAFT_241400, BDZ90DRAFT_260727, BDZ90DRAFT_179940, BDZ90DRAFT_260600, BDZ90DRAFT_220177, BDZ90DRAFT_231648, BDZ90DRAFT_252053, BDZ90DRAFT_231364, BDZ90DRAFT_231462, BDZ90DRAFT_230828, BDZ90DRAFT_280298, BDZ90DRAFT_274261, BDZ90DRAFT_231191, BDZ90DRAFT_231700, BDZ90DRAFT_217392, BDZ90DRAFT_231103, BDZ90DRAFT_208656, BDZ90DRAFT_211589, BDZ90DRAFT_228997, BDZ90DRAFT_257268, BDZ90DRAFT_229770
Oligosaccharyltransferase complex, and Post-translational protein targeting to membrane, translocation: BDZ90DRAFT_265547, BDZ90DRAFT_209383, BDZ90DRAFT_233315, BDZ90DRAFT_280462, BDZ90DRAFT_241400, BDZ90DRAFT_260727, BDZ90DRAFT_179940, BDZ90DRAFT_231648, BDZ90DRAFT_252053, BDZ90DRAFT_231462, BDZ90DRAFT_231191, BDZ90DRAFT_208656, BDZ90DRAFT_257268, BDZ90DRAFT_229770
Oligosaccharyltransferase complex: BDZ90DRAFT_233315, BDZ90DRAFT_252053, BDZ90DRAFT_231462, BDZ90DRAFT_231191, BDZ90DRAFT_257268
Proteasome alpha-type subunit: BDZ90DRAFT_234748, BDZ90DRAFT_243907, BDZ90DRAFT_233190, BDZ90DRAFT_221445, BDZ90DRAFT_264462, BDZ90DRAFT_244986
Post-translational protein targeting to membrane, translocation: BDZ90DRAFT_265547, BDZ90DRAFT_280462, BDZ90DRAFT_260727, BDZ90DRAFT_179940, BDZ90DRAFT_231648, BDZ90DRAFT_208656, BDZ90DRAFT_229770
Seven-hairpin glycosidases, and Glucosidase II complex: BDZ90DRAFT_223349, BDZ90DRAFT_232944, BDZ90DRAFT_260600, BDZ90DRAFT_220177, BDZ90DRAFT_230828, BDZ90DRAFT_280298, BDZ90DRAFT_217392, BDZ90DRAFT_231103, BDZ90DRAFT_211589, BDZ90DRAFT_228997
Glucosidase II complex, and UDP-glucose metabolic process: BDZ90DRAFT_223349, BDZ90DRAFT_280298, BDZ90DRAFT_217392, BDZ90DRAFT_231103, BDZ90DRAFT_211589
Transition metal ion transport, and Cupredoxin: BDZ90DRAFT_234562, BDZ90DRAFT_243050, BDZ90DRAFT_73460, BDZ90DRAFT_281267, BDZ90DRAFT_97506, BDZ90DRAFT_205280, BDZ90DRAFT_211219, BDZ90DRAFT_265121, BDZ90DRAFT_193481, BDZ90DRAFT_56688, BDZ90DRAFT_260851, BDZ90DRAFT_233560, BDZ90DRAFT_220498, BDZ90DRAFT_221277, BDZ90DRAFT_240089, BDZ90DRAFT_212048, BDZ90DRAFT_239680, BDZ90DRAFT_231896, BDZ90DRAFT_274482, BDZ90DRAFT_231641, BDZ90DRAFT_231642, BDZ90DRAFT_274151, BDZ90DRAFT_260038, BDZ90DRAFT_230260, BDZ90DRAFT_231798, BDZ90DRAFT_216913, BDZ90DRAFT_249657, BDZ90DRAFT_257799, BDZ90DRAFT_229749, BDZ90DRAFT_229954, BDZ90DRAFT_273325, BDZ90DRAFT_10797
Mixed, incl. Copper ion transport, and Cupredoxin: BDZ90DRAFT_243050, BDZ90DRAFT_265121, BDZ90DRAFT_193481, BDZ90DRAFT_56688, BDZ90DRAFT_260851, BDZ90DRAFT_221277, BDZ90DRAFT_212048, BDZ90DRAFT_231896, BDZ90DRAFT_231642, BDZ90DRAFT_260038, BDZ90DRAFT_230260, BDZ90DRAFT_216913, BDZ90DRAFT_249657, BDZ90DRAFT_257799, BDZ90DRAFT_229954, BDZ90DRAFT_273325, BDZ90DRAFT_10797
Cupredoxin, and Iron ion transmembrane transport: BDZ90DRAFT_243050, BDZ90DRAFT_265121, BDZ90DRAFT_56688, BDZ90DRAFT_260851, BDZ90DRAFT_221277, BDZ90DRAFT_212048, BDZ90DRAFT_10797
Copper ion transmembrane transport: BDZ90DRAFT_193481, BDZ90DRAFT_231896, BDZ90DRAFT_231642, BDZ90DRAFT_260038, BDZ90DRAFT_216913, BDZ90DRAFT_273325
Cation efflux family, and Manganese ion transport: BDZ90DRAFT_234562, BDZ90DRAFT_281267, BDZ90DRAFT_97506, BDZ90DRAFT_205280, BDZ90DRAFT_211219, BDZ90DRAFT_233560, BDZ90DRAFT_220498, BDZ90DRAFT_240089, BDZ90DRAFT_274482, BDZ90DRAFT_274151, BDZ90DRAFT_231798, BDZ90DRAFT_229749
Zinc ion transmembrane transporter activity: BDZ90DRAFT_211219, BDZ90DRAFT_233560, BDZ90DRAFT_220498, BDZ90DRAFT_274482, BDZ90DRAFT_274151
Mixed, incl. Macromolecule methylation, and tRNA threonylcarbamoyladenosine metabolic process: BDZ90DRAFT_265870, BDZ90DRAFT_244383, BDZ90DRAFT_281663, BDZ90DRAFT_281728, BDZ90DRAFT_247168, BDZ90DRAFT_262211, BDZ90DRAFT_37609, BDZ90DRAFT_241554, BDZ90DRAFT_221006, BDZ90DRAFT_232878, BDZ90DRAFT_232725, BDZ90DRAFT_233017, BDZ90DRAFT_234199, BDZ90DRAFT_210261, BDZ90DRAFT_233339, KAE1, BDZ90DRAFT_231805, BDZ90DRAFT_219807, BDZ90DRAFT_213789, BDZ90DRAFT_218987, BDZ90DRAFT_154393, BDZ90DRAFT_237534, TSR3, BDZ90DRAFT_278411, BDZ90DRAFT_259471, BDZ90DRAFT_217235, BDZ90DRAFT_229125, BDZ90DRAFT_245655, BDZ90DRAFT_278608, BDZ90DRAFT_229298, BDZ90DRAFT_229388, BDZ90DRAFT_215390, BDZ90DRAFT_229551, BDZ90DRAFT_18603, BDZ90DRAFT_276635, BDZ90DRAFT_257686, BDZ90DRAFT_229739, BDZ90DRAFT_216056, BDZ90DRAFT_277297, BDZ90DRAFT_258014, BDZ90DRAFT_273255, BDZ90DRAFT_229584, BDZ90DRAFT_1946, BDZ90DRAFT_216411, BDZ90DRAFT_258079
Mixed, incl. tRNA threonylcarbamoyladenosine metabolic process, and tRNA methyltransferase activity: BDZ90DRAFT_265870, BDZ90DRAFT_244383, BDZ90DRAFT_281663, BDZ90DRAFT_281728, BDZ90DRAFT_232878, BDZ90DRAFT_232725, BDZ90DRAFT_233017, BDZ90DRAFT_234199, BDZ90DRAFT_210261, BDZ90DRAFT_233339, KAE1, BDZ90DRAFT_231805, BDZ90DRAFT_219807, BDZ90DRAFT_218987, BDZ90DRAFT_154393, TSR3, BDZ90DRAFT_217235, BDZ90DRAFT_278608, BDZ90DRAFT_215390, BDZ90DRAFT_229551, BDZ90DRAFT_18603, BDZ90DRAFT_276635, BDZ90DRAFT_229739, BDZ90DRAFT_216056, BDZ90DRAFT_277297, BDZ90DRAFT_273255, BDZ90DRAFT_229584, BDZ90DRAFT_1946, BDZ90DRAFT_216411, BDZ90DRAFT_258079
Mixed, incl. tRNA methyltransferase activity, and DUS-like, FMN-binding domain: BDZ90DRAFT_265870, BDZ90DRAFT_244383, BDZ90DRAFT_281663, BDZ90DRAFT_232725, BDZ90DRAFT_234199, BDZ90DRAFT_210261, BDZ90DRAFT_231805, BDZ90DRAFT_218987, TSR3, BDZ90DRAFT_278608, BDZ90DRAFT_215390, BDZ90DRAFT_18603, BDZ90DRAFT_276635, BDZ90DRAFT_229739, BDZ90DRAFT_277297, BDZ90DRAFT_229584, BDZ90DRAFT_216411, BDZ90DRAFT_258079
Mixed, incl. DUS-like, FMN-binding domain, and tRNA methyltransferase activity: BDZ90DRAFT_265870, BDZ90DRAFT_244383, BDZ90DRAFT_281663, BDZ90DRAFT_232725, BDZ90DRAFT_210261, BDZ90DRAFT_231805, BDZ90DRAFT_218987, TSR3, BDZ90DRAFT_215390, BDZ90DRAFT_18603, BDZ90DRAFT_229739, BDZ90DRAFT_216411
Mixed, incl. DUS-like, FMN-binding domain, and tRNA pseudouridine synthase: BDZ90DRAFT_265870, BDZ90DRAFT_244383, BDZ90DRAFT_281663, BDZ90DRAFT_232725, TSR3, BDZ90DRAFT_229739
Mixed, incl. miRNA binding, and Methyltransferase domain: BDZ90DRAFT_234199, BDZ90DRAFT_278608, BDZ90DRAFT_276635, BDZ90DRAFT_277297, BDZ90DRAFT_229584, BDZ90DRAFT_258079
tRNA threonylcarbamoyladenosine metabolic process, and Endoplasmic reticulum vesicle transporter: BDZ90DRAFT_281728, BDZ90DRAFT_232878, BDZ90DRAFT_233339, KAE1, BDZ90DRAFT_219807, BDZ90DRAFT_154393, BDZ90DRAFT_217235, BDZ90DRAFT_229551, BDZ90DRAFT_216056, BDZ90DRAFT_1946
